Target: Ublcp1
Organism: Rattus norvegicus (translated from human by orthology)
Identifier: Q5FWT7
Protein name: Ubiquitin-like domain-containing CTD phosphatase 1

Regulation collected from pathway and interaction resources:
- Binding partners, no direction known: Psmd2 [BioGRID, HINT, HPRD, HuRI, IntAct, SPIKE; PMID 28292943, 23667555, 27880917, 28539385, 33961781, 16189514, 25416956, 32296183, 17145710]; Tsc22d4 [HPRD, SPIKE; PMID 16189514, 17145710]